Organism: Digitaria exilis
Source: MapMan bin assignment (PLAZA 5.0)

Genes assigned to this bin (2):
- Dexi9B01G0048950
- DexiUA01G0027090

MapMan bin: Cell cycle organisation > cell cycle control > cyclin-dependent regulation > cyclin activities > cyclin (CYL1)
Identifier: 13.1.1.1.10
Parent bin: Cell cycle organisation > cell cycle control > cyclin-dependent regulation > cyclin activities
